Organism: Pseudovibrio denitrificans. Proteins placed by automatic annotation (unreviewed entries).

Member: glucuronate isomerase (EC 5.3.1.12). Genes: uxaC (SAMN05444141_11033, A0A1I7DSK4)
  D-glucuronate = D-fructuronate [RHEA:13049]
  aldehydo-D-galacturonate = keto-D-tagaturonate [RHEA:27702]
Member: mannonate dehydratase (EC 4.2.1.8). Genes: uxuA (SAMN05444141_10636, A0A1I7CJF9)
  D-mannonate = 2-dehydro-3-deoxy-D-gluconate + H2O [RHEA:20097]
Member: glucuronate isomerase (EC 5.3.1.12). Genes: uxaC (SAMN05444141_10643, A0A1I7CJP2)
  aldehydo-D-galacturonate = keto-D-tagaturonate [RHEA:27702]
  D-glucuronate = D-fructuronate [RHEA:13049]

Pathway: pentose and glucuronate interconversion (carbohydrate metabolism) in Pseudovibrio denitrificans.
